Thiamine biosynthesis in Syntrophothermus lipocalidus DSM 12680

Genome GCF_000092405.1 (Clostridia); 6 of 11 orthologous groups present.

- ThiC, 4-amino-2-methyl-5-hydroxymethylpyrimidine (HMP) synthase ThiC (COG0422; EC 4.1.99.17): SLIP_RS01180 (WP_013174433.1, 425 aa)
  5-amino-1-(5-phospho-beta-D-ribosyl)imidazole + S-adenosyl-L-methionine = 4-amino-2-methyl-5-(phosphooxymethyl)pyrimidine + CO + 5'-deoxyadenosine + formate + L-methionine + 3 H(+)
- ThiD, Hydroxymethylpyrimidine/phosphomethylpyrimidine kinase (COG0351; EC 2.7.1.49;EC 2.7.4.7): SLIP_RS12680 (WP_169303740.1, 504 aa)
  4-amino-5-hydroxymethyl-2-methylpyrimidine + ATP = 4-amino-2-methyl-5-(phosphooxymethyl)pyrimidine + ADP + H(+); 4-amino-2-methyl-5-(phosphooxymethyl)pyrimidine + ATP = 4-amino-2-methyl-5-(diphosphooxymethyl)pyrimidine + ADP
- ThiE, Thiamine monophosphate synthase (COG0352; EC 2.5.1.3): SLIP_RS12680 (WP_169303740.1, 504 aa)
  (1) 2-[(2R,5Z)-2-carboxy-4-methylthiazol-5(2H)-ylidene]ethyl phosphate + 4-amino-2-methyl-5-(diphosphooxymethyl)pyrimidine + 2 H(+) = thiamine phosphate + CO2 + diphosphate. (2) 2-(2-carboxy-4-methylthiazol-5-yl)ethyl phosphate + 4-amino-2-methyl-5-(diphosphooxymethyl)pyrimidine + 2 H(+) = thiamine phosphate + CO2 + diphosphate. (3) 4-methyl-5-(2-phosphooxyethyl)-thiazole + 4-amino-2-methyl-5-(diphosphooxymethyl)pyrimidine + H(+) = thiamine phosphate + diphosphate
- ThiH, 2-iminoacetate synthase ThiH (COG1060; EC 4.1.99.19): SLIP_RS00620 (WP_013174324.1, 467 aa), SLIP_RS05760 (WP_013175340.1, 357 aa), SLIP_RS05770 (WP_013175342.1, 359 aa)
  L-tyrosine + S-adenosyl-L-methionine + NADPH = 2-iminoacetate + 4-methylphenol + 5'-deoxyadenosine + L-methionine + NADP(+)
- ThiL, Thiamine monophosphate kinase (COG0611; EC 2.7.4.16): SLIP_RS07270 (WP_013175630.1, 332 aa)
  thiamine phosphate + ATP = thiamine diphosphate + ADP
- ThiM, Hydroxyethylthiazole kinase (COG2145; EC 2.7.1.50): SLIP_RS07265 (WP_242649089.1, 266 aa)
  5-(2-hydroxyethyl)-4-methylthiazole + ATP = 4-methyl-5-(2-phosphooxyethyl)-thiazole + ADP + H(+)
Not found in this genome: ThiS (COG2104), ThiI (COG0301), ThiG (COG2022), ThiN (COG1564), ThiR (COG1992)
